# Slc5a5
Organism: Rattus norvegicus (translated from human by orthology)
Evidence: text mining, prediction, high-throughput screens or automatic expansion of pathway diagrams; not curated as such by hand
Identifier: F1LR66

Text-mined or predicted regulation:
1. Ttf1 induces transcription of Slc5a5 [ExTRI; PMID 10401674, 11573135, 18682709, 23594881, 9328356]
2. A6K6J6 induces transcription of Slc5a5 [ExTRI; PMID 17297475, 21450804]
3. Cebpb (CCAAT/enhancer-binding protein beta) induces transcription of Slc5a5 [ExTRI; PMID 15785238, 18682709]
4. Foxe1 induces transcription of Slc5a5 [GEREDB; PMID 10401666, 9653173]
5. A6HBN7 induces transcription of Slc5a5 [ExTRI; PMID 9328356]
6. A6HDD5 induces transcription of Slc5a5 [ExTRI; PMID 15340050]
7. A6IUK8 induces transcription of Slc5a5 [ExTRI; PMID 24052075]
8. A6K7B1 induces transcription of Slc5a5 [ExTRI; PMID 18682709]
9. Esr1 induces transcription of Slc5a5 [ExTRI, GEREDB, PAZAR, DoRothEA confidence D; PMID 16730657]
10. Sp1 (Transcription factor Sp1) induces transcription of Slc5a5 [ExTRI; PMID 12475396]
11. Ssrp1 (FACT complex subunit SSRP1) induces transcription of Slc5a5 [ExTRI; PMID 14630715]
12. Tfap2a induces transcription of Slc5a5 [ExTRI; PMID 12475396]
13. Tp53 (Cellular tumor antigen p53) induces transcription of Slc5a5 [ExTRI, JASPAR, PAZAR, DoRothEA confidence C; PMID 24052075]
14. Wt1 induces transcription of Slc5a5 [ExTRI; PMID 15961562]
15. Transcription factors without a cited paper, each regulates transcription of Slc5a5: A0A0G2JSI8, A0A8I6A7Z0, A6KCU0, Rara [RegNetwork, TRED, DoRothEA confidence D]; Foxa1, Tfap2c [PAZAR, DoRothEA confidence D]